Organism: Sorghum bicolor
Source: MapMan bin assignment (PLAZA 5.0)

Subgroup 1 (6):
LOC8056604, LOC8070087, LOC8075003, LOC8075710, LOC8084238, Sobic.010G092801

Subgroup 2 (5):
- LOC8077550 (protein NLP3)
- LOC8060198 (protein NLP2)
- LOC8074162 (protein NLP1)
- LOC8085681 (protein NLP1)
- LOC8057535 (protein NLP3)

MapMan bin: RNA biosynthesis > transcriptional regulation > NIN-like  transcription factor superfamily
Identifier: 15.5.6
Parent bin: RNA biosynthesis > transcriptional regulation
Child terms with annotated genes: RNA biosynthesis > transcriptional regulation > NIN-like  transcription factor superfamily > transcription factor (RKD) (6); RNA biosynthesis > transcriptional regulation > NIN-like  transcription factor superfamily > transcription factor (NLP) (5)
